acyl-[acyl-carrier protein] thioesterase pathway

Organism: Phaseolus vulgaris
Source: CommonbeanCyc enzyme list, placed on PMN pathways by enzyme name (computationally predicted pathway/genome database)

Identifier: PWY-5142
Synonyms: acyl-ACP thioesterase pathway; acyl-[acp] thioesterase pathway
Pathway class: Fatty Acid and Lipid Biosynthesis
Linked pathways: a fatty acid -> long-chain fatty acid activation
Evidence in the reference record: computational

Summary (from the reference record of this pathway):
Acyl-ACP thioesterase releases free fatty acids from Acyl-ACPs, synthesized from de novo fatty acid biosynthesis (see fatty acid elongation -- saturated). The reaction terminates fatty acid biosynthesis. In plants, fatty acid biosynthesis occurs in the plastid and thus requires plastid-localized acyl-ACP thioesterases. The main products of acyl-ACP thioesterase are oleate (C18:0) and to a lesser extent palmitate (C16:0) in the vegetative tissues of all plants. The released free fatty acids are re-esterified to coenzyme A in the plastid envelope and exported out of plastid. There are two isoforms of acyl-ACP thioesterase, FatA and FatB. Substrate specificity of these isoforms determines the chain length and level of saturated fatty acids in plants. The highest activity of FatA is with C18:1-ACP. FatA has very low activities towards other acyl-ACPs when compared with C18:1-ACP. FatB has highest activity with C16:0-ACP. It also has significant high activity with C18:1-ACP, followed by C18:0-ACP and C16:1-ACP. Kinetics studies of FatA and FatB indicate that their substrate specificities with different acyl-ACPs came from the Kcat values, rather than from Km. Km values of the two isoforms with different substrates are similar, in the micromolar order. Domain swapping of FatA and FatB indicates the N-terminus of the isoforms determines their substrate specificities[PMID 12061798]. For those plants which predominantly accumulate medium-chain length saturated fatty acids in seeds, they evolved with specialized FatB and/or FatA thioesterases[PMID 11337402]. For example, laurate (12:0) is the predominant seed oil in coconut. Correspondingly, the medium-chain specific acyl-ACP thioesterase activity was detected in coconut seeds.

Steps:
1. an acyl-[acyl-carrier protein] + H2O => a fatty acid + a soluble [acyl-carrier protein] + H+ (EC 3.1.2.14; RXN-7902)
   enzyme: acyl-[acp] thioesterase, encoded by Phvul.003G176200, Phvul.003G030100

Genes (2): Phvul.003G176200, Phvul.003G030100
